D-gluconate degradation in Helobdella robusta

Class: Carbohydrate acid metabolism. Proteins placed by automatic annotation (unreviewed entries).

Member: gluconokinase (EC 2.7.1.12). Genes: 20213735 (T1FY37)
  D-gluconate + ATP = 6-phospho-D-gluconate + ADP + H(+) [RHEA:19433]
